One subsystem of Caloranaerobacter_azorensis_H53214_SEED_model (LuisSoares/MMinte), a genome-scale metabolic model of Caloranaerobacter azorensis H53214: 9 reactions and 8 genes.
The model file names no subsystems; reactions are grouped by the subsystem or pathway that their identifiers have in BiGG, VMH, KEGG or MetaCyc, so a group may be only a fragment of its pathway.

- H2O + N-acetyl-LL-2,6-diaminopimelate <=> Acetate + LL-2,6-Diaminopimelate in the cytosol_0. N6-Acetyl-LL-2,6-diaminoheptanedioate amidohydrolase (EC 3.5.1.47), encoded by fig|1156417.3.peg.2247.
- LL-2,6-Diaminopimelate <=> meso-2,6-Diaminopimelate in the cytosol_0. LL-2,6-Diaminoheptanedioate 2-epimerase (EC 5.1.1.7), encoded by fig|1156417.3.peg.442.
- ATP + meso-2,6-Diaminopimelate + UDP-N-acetylmuramoyl-L-alanyl-D-glutamate => ADP + Phosphate + H+ + UDP-N-acetylmuramoyl-L-alanyl-D-gamma-glutamyl-meso-2-6-diaminopimelate in the cytosol_0. UDP N acetylmuramoyl L alanyl D glutamate L meso 2 6 diaminoheptanedioate gamma ligase ADP forming (EC 6.3.2.13), encoded by fig|1156417.3.peg.1091 or RefSeq.1156417.3.AZTB01000021.CDS.19433.20893.fwd.
- Ala-Ala + UDP-N-acetylmuramoyl-L-alanyl-D-gamma-glutamyl-meso-2-6-diaminopimelate + ATP => UDP-N-acetylmuramoyl-L-alanyl-D-glutamyl-6-carboxy-L-lysyl-D-alanyl- D-alanine + H+ + Phosphate + ADP in the cytosol_0. UDP N acetylmuramoyl L alanyl D glutamyl meso 2 6 diaminoheptanedioate D alanyl D alanine ligaseADP forming (EC 6.3.2.10, 6.3.2.15), encoded by unknown gene.
- H2O + NADP + meso-2,6-Diaminopimelate <=> NADPH + NH3 + H+ + L-2-Amino-6-oxopimelate in the cytosol_0. meso-2,6-diaminoheptanedioate:NADP+ oxidoreductase (deaminating) (EC 1.4.1.16), encoded by RefSeq.1156417.3.AZTB01000004.CDS.57039.58292.fwd.
- L-2-Amino-6-oxopimelate <=> H2O + H+ + tetrahydrodipicolinate in the cytosol_0. rxn03012 (EC 3.5.99.-), encoded by unknown gene.
- H2O + Acetyl-CoA + tetrahydrodipicolinate <=> CoA + L-2-Acetamido-6-oxopimelate in the cytosol_0. Acetyl-CoA:L-2,3,4,5-tetrahydrodipicolinate N2-acetyltransferase (EC 2.3.1.89), encoded by fig|1156417.3.peg.2251.
- NAD + tetrahydrodipicolinate <=> NADH + H+ + Dihydrodipicolinate in the cytosol_0. 2,3,4,5-Tetrahydrodipicolinate:NAD+ oxidoreductase (EC 1.3.1.26), encoded by RefSeq.1156417.3.AZTB01000086.CDS.4301.5056.fwd or RefSeq.1156417.3.AZTB01000001.CDS.109448.110494.rev.
- NADP + tetrahydrodipicolinate <=> NADPH + H+ + Dihydrodipicolinate in the cytosol_0. 2,3,4,5-Tetrahydrodipicolinate:NADP+ oxidoreductase (EC 1.3.1.26), encoded by RefSeq.1156417.3.AZTB01000086.CDS.4301.5056.fwd or RefSeq.1156417.3.AZTB01000001.CDS.109448.110494.rev.

Genes: fig|1156417.3.peg.2251, fig|1156417.3.peg.442, fig|1156417.3.peg.2247, fig|1156417.3.peg.1091, RefSeq.1156417.3.AZTB01000021.CDS.19433.20893.fwd, RefSeq.1156417.3.AZTB01000004.CDS.57039.58292.fwd, RefSeq.1156417.3.AZTB01000086.CDS.4301.5056.fwd, RefSeq.1156417.3.AZTB01000001.CDS.109448.110494.rev

Subsystem: Lysine biosynthesis